RNA biosynthesis > transcriptional regulation > NIN-like  transcription factor superfamily > transcription factor (NLP)
Micromonas commoda, MapMan bin assignment (PLAZA 5.0)

Identifier: 15.5.6.2
Parent bin: RNA biosynthesis > transcriptional regulation > NIN-like  transcription factor superfamily

Genes assigned to this bin (2):
- MCO06G011
- MCO11G005
